MapMan bin: Cell cycle organisation > mitosis and meiosis > meiotic recombination > meiotic crossover > RTR Holliday junction dissolution complex > non-catalytic accessory component RMI2
Species: Triticum dicoccoides
Database: MapMan bin assignment (PLAZA 5.0)
Identifier: 13.3.5.5.3.4
Parent bin: Cell cycle organisation > mitosis and meiosis > meiotic recombination > meiotic crossover > RTR Holliday junction dissolution complex

Genes assigned to this bin (2):
- TRIDC4AG044240
- TRIDC4BG004680
